Glyoxylate cycle in Pochonia chlamydosporia 170

Class: Carbohydrate metabolism. Proteins placed by automatic annotation (unreviewed entries).

Sub-pathway: (S)-malate from isocitrate
Step 2 of 2: malate synthase (EC 2.3.3.9). Genes: VFPPC_15834 (A0A179FSC4)
  glyoxylate + acetyl-CoA + H2O = (S)-malate + CoA + H(+) [RHEA:18181]
